Terpenoid backbone biosynthesis in Natronococcus occultus SP4
Subsystem of KBase model GCF_000328685.1, a genome-scale metabolic model of Natronococcus occultus SP4. It holds 10 reactions and 8 genes.
The model file names no subsystems; reactions are grouped by the subsystem or pathway that their identifiers have in BiGG, VMH, KEGG or MetaCyc, so a group may be only a fragment of its pathway.

1. (R)-Mevalonate:NADP+ oxidoreductase (CoA acylating) (rxn01501_c0), EC 1.1.1.34
   2 NADPH + 2 H+ + HMG-CoA → 2 NADP + CoA + Mevalonic acid  (cytosol)

2. ATP:(R)-mevalonate 5-phosphotransferase (rxn01607_c0), EC 2.7.1.36
   ATP + Mevalonic acid ⇌ ADP + H+ + 5-phosphomevalonate  (cytosol)
   Genes: mvk [NATOC_RS08610]

3. ATP:(R)-5-phosphomevalonate phosphotransferase (rxn02322_c0), EC 2.7.4.2
   ATP + H+ + 5-phosphomevalonate → ADP + 5-diphosphomevalonate  (cytosol)

4. ATP:(R)-5-diphosphomevalonate carboxy-lyase (adding ATP; isopentenyl-diphosphate-forming) (rxn00829_c0), EC 4.1.1.33
   ATP + 5-diphosphomevalonate → ADP + Phosphate + CO2 + Isopentenyldiphosphate  (cytosol)
   Genes: mvaD [NATOC_RS04920]

5. trans,trans-Farnesyl-diphosphate:isopentenyl-diphosphate farnesyltranstransferase (rxn01486_c0), EC 2.5.1.29
   Isopentenyldiphosphate + Farnesyldiphosphate → PPi + H+ + Geranylgeranyl diphosphate  (cytosol)
   Genes: NATOC_RS11835 and NATOC_RS04895 and idsA3 [NATOC_RS08585]

6. Isopentenyl-diphosphate delta3-delta2-isomerase (rxn00830_c0), EC 5.3.3.2
   Isopentenyldiphosphate ⇌ DMAPP  (cytosol)
   Genes: NATOC_RS03745 or fni [NATOC_RS19370]

7. Dimethylallyl-diphosphate:isopentenyl-diphosphate (rxn01213_c0), EC 2.5.1.1
   Isopentenyldiphosphate + DMAPP → PPi + H+ + Geranyldiphosphate  (cytosol)
   Genes: NATOC_RS11835 and NATOC_RS04895 and idsA3 [NATOC_RS08585]

8. Geranyl-diphosphate:isopentenyl-diphosphate geranyltrans-transferase (rxn01466_c0), EC 2.5.1.10
   Isopentenyldiphosphate + Geranyldiphosphate → PPi + H+ + Farnesyldiphosphate  (cytosol)
   Genes: NATOC_RS11835 and NATOC_RS04895 and idsA3 [NATOC_RS08585]

9. Undecaprenyl diphosphate synthase (rxn09345_c0), EC 2.5.1.31
   8 Isopentenyldiphosphate + Farnesyldiphosphate ⇌ 8 PPi + 8 H+ + Bactoprenyl diphosphate  (cytosol)
   Genes: NATOC_RS09770

10. (2E,6E)-farnesyl-diphosphate:isopentenyl-diphosphate farnesyltranstransferase (adding 3 isopentenyl units) (rxn13477_c0), EC 2.5.1.83
   3 Isopentenyldiphosphate + Farnesyldiphosphate → 3 PPi + 3 H+ + all-trans-Hexaprenyl diphosphate  (cytosol)